Phytohormone action > auxin > perception and signal transduction > signal mediator (ARF7/ARF19)
Aegilops tauschii, MapMan bin assignment (PLAZA 5.0)

Identifier: 11.2.2.4
Parent bin: Phytohormone action > auxin > perception and signal transduction

Genes assigned to this bin (2):
- AET7Gv20421900
- AET7Gv20616800
